Organism: Marinicauda algicola RMAR8-3, genome GCF_017161425.1 (Alphaproteobacteria); 6 of 9 orthologous groups of one pathway present.

- NadB, Aspartate oxidase (COG0029; EC 1.4.3.16): JW792_RS00615 (WP_135994575.1, 510 aa)
- NadA, Quinolinate synthase (COG0379; EC 2.5.1.72): JW792_RS00620 (WP_135994574.1, 391 aa)
- NadC, Nicotinate-nucleotide pyrophosphorylase (COG0157; EC 2.4.2.19): JW792_RS00610 (WP_135994576.1, 281 aa)
- NadD, Nicotinate mononucleotide adenylyltransferase (COG1057; EC 2.7.7.18): JW792_RS13400 (WP_135995358.1, 205 aa)
- NadE, NAD+ synthase (COG0171; EC 6.3.1.5): JW792_RS15870 (WP_135994833.1, 686 aa)
- PncC, Nicotinamide mononucleotide deamidase (COG1546; EC 3.5.1.42): JW792_RS04925 (WP_135996841.1, 164 aa)
Not found in this genome: PncB (COG1488), NadR (COG1056), NadR3 (COG3172)

Pathway or system: NAD biosynthesis.
